Purine biosynthesis in Kosakonia sacchari SP1

Genome GCF_000300455.3 (Gammaproteobacteria); 17 of 20 orthologous groups present.

- PurF, Glutamine phosphoribosylpyrophosphate amidotransferase (COG0034; EC 2.4.2.14): C813_RS30215 (WP_017458622.1, 505 aa)
- PurD, Phosphoribosylamine-glycine ligase (COG0151; EC 6.3.4.13): C813_RS44725 (WP_017460008.1, 430 aa)
- PurN, Folate-dependent phosphoribosylglycinamide formyltransferase (COG0299; EC 2.1.2.2): C813_RS29390 (WP_017458968.1, 213 aa)
- PurT, Formate-dependent phosphoribosylglycinamide formyltransferase (COG0027; EC 2.1.2.-): C813_RS32365 (WP_017456943.1, 392 aa)
- PurU, Formyltetrahydrofolate hydrolase (COG0788; EC 3.5.1.10): C813_RS33505 (WP_016495830.1, 280 aa)
- PurL1, Phosphoribosylformylglycinamidine (FGAM) synthase, synthetase domain (COG0046; EC 6.3.5.3): C813_RS29095 (WP_025263879.1, 1295 aa)
- PurL2, Phosphoribosylformylglycinamidine (FGAM) synthase, glutamine amidotransferase domain (COG0047; EC 6.3.5.3): C813_RS29095 (WP_025263879.1, 1295 aa)
- PurM, Phosphoribosylaminoimidazole (AIR) synthetase (COG0150; EC 6.3.3.1): C813_RS29395 (WP_025263883.1, 345 aa)
- PurK, Phosphoribosylaminoimidazole carboxylase (NCAIR synthetase) (COG0026; EC 6.3.4.18): C813_RS40260 (WP_017455707.1, 355 aa)
- PurE, Phosphoribosylcarboxyaminoimidazole (NCAIR) mutase (COG0041; EC 5.4.99.18): C813_RS40255 (WP_017455708.1, 169 aa)
- PurC, Phosphoribosylaminoimidazole-succinocarboxamide (SAICAR) synthase (COG0152; EC 6.3.2.6): C813_RS29510 (WP_017458944.1, 237 aa)
- PurB, Adenylosuccinate lyase (COG0015; EC 4.3.2.2): C813_RS36450 (WP_017456463.1, 456 aa)
- PurH, Phosphoribosylaminoimidazolecarboxamide formyltransferase (AICAR transformylase) (COG0138; EC 2.1.2.3): C813_RS44720 (WP_017460007.1, 529 aa)
- PurA, Adenylosuccinate synthase (COG0104; EC 6.3.4.4): C813_RS43655 (WP_017459166.1, 432 aa)
- GuaB, IMP dehydrogenase/GMP reductase (COG0516; EC 1.1.1.205): C813_RS29320 (WP_017458982.1, 488 aa), C813_RS42030 (WP_017457940.1, 347 aa)
- GuaA1, GMP synthase, glutamine amidotransferase domain (COG0518; EC 6.3.5.2): C813_RS25830 (WP_040016591.1, 250 aa), C813_RS29325 (WP_017458981.1, 525 aa), C813_RS37005 (WP_017456352.1, 241 aa)
- GuaA2, GMP synthase, PP-ATPase domain/subunit (COG0519; EC 6.3.5.2): C813_RS29325 (WP_017458981.1, 525 aa)
Not found in this genome: PurS (COG1828), PurP (COG1759), PurO (COG3363)
